Heme O biosynthesis in Pedobacter chinensis

Class: Porphyrin-containing compound metabolism. Proteins placed by automatic annotation (unreviewed entries).

Sub-pathway: heme O from protoheme
Step 1 of 1: heme o synthase (EC 2.5.1.141). Genes: cyoE (DU508_19345, A0A369PUP2)
  heme b + (2E,6E)-farnesyl diphosphate + H2O = Fe(II)-heme o + diphosphate [RHEA:28070]
